Pathway: Other glycan degradation - Vagococcus carniphilus
KEGG pathway vcp00511
Organism: Vagococcus carniphilus (Prokaryotes > Bacteria > Bacilli > Vagococcus)
Projected from a reference pathway through KEGG orthologs, so not all of it need apply to this organism.
Only part of this genome's gene assignments is listed here.
Class: Metabolism > Glycan biosynthesis and metabolism

## Genes
  H9L18_10175: alpha-mannosidase [K01191; EC 3.2.1.24]
